Organism: Sus scrofa

Ligands in cell-cell communication lists:
1. SPARC (SPARC): listed by ConnectomeDB2025; inferred from the human pair; PMID 17178915

Receptor: VCAM1